3',5'-cyclic AMP degradation in Sterrhoptilus dennistouni

Class: Purine metabolism. Proteins placed by automatic annotation (unreviewed entries).

Sub-pathway: AMP from 3',5'-cyclic AMP
Step 1 of 1: 3',5'-cyclic-AMP phosphodiesterase (EC 3.1.4.53). Genes: Pde4b_1 (STEDEN_R06740, A0A7K9RQ27), Pde4d_0 (STEDEN_R09825, A0A7K9S4A1), Pde4d_1 (STEDEN_R11205, A0A7K9S7Z7)
  3',5'-cyclic AMP + H2O = AMP + H(+) [RHEA:25277]
